Organism: Fusarium phyllophilum. Proteins placed by automatic annotation (unreviewed entries).

Other members. Genes: FPHYL_7970 (A0A8H5JJA4), FPHYL_8709 (A0A8H5N5J4)

Pathway: glycerol degradation via glycerol kinase pathway (polyol metabolism) in Fusarium phyllophilum.
